# Starch and sucrose metabolism - Cellulomonas chengniuliangii
KEGG pathway cche00500
Organism: Cellulomonas chengniuliangii (Prokaryotes > Bacteria > Actinomycetota > Cellulomonas)
The steps and any description are KEGG's general ones. This genome's genes are matched to them by orthology.
Class: Metabolism > Carbohydrate metabolism

Trehalose biosynthesis, D-glucose-1P => trehalose (module M00565, partly present)
(1) D-Glucose 1-phosphate => ADP-glucose. ATP + D-Glucose 1-phosphate <=> Diphosphate + ADP-glucose (R00948, EC 2.7.7.27). Catalysed by glucose-1-phosphate adenylyltransferase: NP064_09320.
(2) ADP-glucose => Amylose. Reaction R02421. No gene is listed for this step.
(3) Amylose <=> Starch (R02110, EC 2.4.1.18). Catalysed by 1,4-alpha-glucan branching enzyme: glgB (NP064_04975).
(4) Starch => Maltodextrin. Starch + n H2O <=> (n+1) Maltodextrin (R11261, EC 3.2.1.68). Catalysed by isoamylase: glgX (NP064_05145), glgX (NP064_08480).
(5) Maltodextrin <=> 1-alpha-D-[(1->4)-alpha-D-Glucosyl](n-1)-alpha-D-glucopyranoside (R01824, EC 5.4.99.15). Catalysed by (1->4)-alpha-D-glucan 1-alpha-D-glucosylmutase: treY (NP064_08485).
(6) 1-alpha-D-[(1->4)-alpha-D-Glucosyl](n-1)-alpha-D-glucopyranoside => alpha,alpha-Trehalose. 1-alpha-D-[(1->4)-alpha-D-Glucosyl](n-1)-alpha-D-glucopyranoside + H2O <=> alpha,alpha-Trehalose + Maltodextrin (R11256, EC 3.2.1.141). Catalysed by maltooligosyltrehalose trehalohydrolase: treZ (NP064_08490).

Glycogen degradation, glycogen => glucose-6P (module M00855, partly present)
(1) Starch => D-Glucose 1-phosphate. Starch + Orthophosphate <=> Amylose + D-Glucose 1-phosphate (R02111, EC 2.4.1.1). Catalysed by glycogen phosphorylase: glgP (NP064_05135); 4-alpha-glucanotransferase: malQ (NP064_10800).
(2) D-Glucose 1-phosphate <=> D-Glucose 6-phosphate (R08639, EC 5.4.2.2). Catalysed by phosphoglucomutase: pgm (NP064_00715).

Further reactions
* D-Glucose 1-phosphate => UDP-glucose. UTP + D-Glucose 1-phosphate <=> Diphosphate + UDP-glucose (R00289, EC 2.7.7.9). Catalysed by UTP--glucose-1-phosphate uridylyltransferase: galU (NP064_03785).
* D-Glucose 1-phosphate => CDP-glucose. CTP + D-Glucose 1-phosphate <=> Diphosphate + CDP-glucose (R00956, EC 2.7.7.33). Catalysed by glucose-1-phosphate cytidylyltransferase: rfbF (NP064_04020).
* D-Glucose => D-Glucose 6-phosphate. ATP + D-Glucose <=> ADP + D-Glucose 6-phosphate (R00299, EC 2.7.1.2). Catalysed by glucokinase: NP064_08875, NP064_11040.
* D-Glucose 6-phosphate <=> D-Fructose 6-phosphate (R00771, EC 5.3.1.9). Catalysed by glucose-6-phosphate isomerase: pgi (NP064_11090).
* UDP-glucose + D-Glucose 6-phosphate => alpha,alpha'-Trehalose 6-phosphate. UDP-glucose + alpha-D-Glucose 6-phosphate <=> UDP + alpha,alpha'-Trehalose 6-phosphate (R02737, EC 2.4.1.15). Catalysed by trehalose 6-phosphate synthase: NP064_02975.
* alpha,alpha'-Trehalose 6-phosphate => alpha,alpha-Trehalose. alpha,alpha'-Trehalose 6-phosphate + H2O <=> alpha,alpha-Trehalose + Orthophosphate (R02778, EC 3.1.3.12). Catalysed by trehalose 6-phosphate phosphatase: otsB (NP064_02970).
* alpha,alpha-Trehalose => alpha,alpha'-Trehalose 6-phosphate. alpha,alpha-Trehalose + Protein N(pi)-phospho-L-histidine <=> alpha,alpha'-Trehalose 6-phosphate + Protein histidine (R02780, EC 2.7.1.201). Catalysed by sugar PTS system EIIA component: NP064_05375.
* D-Glucose 1-phosphate + ADP-glucose => alpha-Maltose 1-phosphate. ADP-glucose + D-Glucose 1-phosphate <=> ADP + alpha-Maltose 1-phosphate (R11530, EC 2.4.1.342). Catalysed by alpha-maltose-1-phosphate synthase: glgA (NP064_09315).
* alpha-Maltose 1-phosphate => Amylose. alpha-Maltose 1-phosphate + Amylose(n) <=> Orthophosphate + Amylose(n+2) (R09994, EC 2.4.99.16). Catalysed by starch synthase (maltosyl-transferring): NP064_05130.
* Cellulose => Cellobiose. Cellulose + H2O <=> Cellulose + Cellobiose (R02886, EC 3.2.1.91). Catalysed by cellulose 1,4-beta-cellobiosidase: NP064_08395.
* Cellobiose => D-Glucose. Cellobiose + H2O <=> 2 D-Glucose (R00306, EC 3.2.1.21). Catalysed by beta-glucosidase: NP064_00935, NP064_03895, NP064_04880, NP064_16210; beta-glucosidase: NP064_04915.
* Cellobiose => D-Glucose 1-phosphate + D-Glucose. Cellobiose + Orthophosphate <=> D-Glucose 1-phosphate + D-Glucose (R00952, EC 2.4.1.20). Catalysed by cellobiose phosphorylase: NP064_15510.
* Cellulose => Cellodextrin. Cellulose + H2O <=> Cellulose + Cellodextrin (R11307, EC 3.2.1.4). Catalysed by endoglucanase: NP064_00065, NP064_01395, NP064_01400, NP064_10495, NP064_13275.
* Cellodextrin => Cellobiose + D-Glucose. Cellodextrin + (n-2) H2O <=> (n-2) D-Glucose + Cellobiose (R02887, EC 3.2.1.21). Catalysed by beta-glucosidase: NP064_00935, NP064_03895, NP064_04880, NP064_16210; beta-glucosidase: NP064_04915.
* Cellodextrin <=> Cellobiose (R11308, EC 3.2.1.4, 3.2.1.91). Catalysed by endoglucanase: NP064_00065, NP064_01395, NP064_01400, NP064_10495, NP064_13275; cellulose 1,4-beta-cellobiosidase: NP064_08395.
* Starch <=> Dextrin + Maltose (R02112, EC 3.2.1.1, 3.2.1.133). Catalysed by cyclomaltodextrinase / maltogenic alpha-amylase / neopullulanase: NP064_05725; maltose alpha-D-glucosyltransferase / alpha-amylase: treS (NP064_05125).
* Maltose => D-Glucose. Maltose + H2O <=> 2 D-Glucose (R00028, EC 3.2.1.20). Catalysed by alpha-glucosidase: NP064_06080, NP064_06105.
* Maltose <=> alpha,alpha-Trehalose (R01557, EC 5.4.99.16). Catalysed by maltose alpha-D-glucosyltransferase / alpha-amylase: treS.
* Maltose => Maltose 6'-phosphate. Protein N(pi)-phospho-L-histidine + Maltose <=> Protein histidine + Maltose 6'-phosphate (R04111, EC 2.7.1.208). Catalysed by sugar PTS system EIIA component: NP064_05375.
* Maltose => D-Glucose + Amylose. Amylose + n D-Glucose <=> n Maltose (R05196, EC 2.4.1.25). Catalysed by 4-alpha-glucanotransferase: malQ.
* Maltose => alpha-Maltose 1-phosphate. ATP + Maltose <=> ADP + alpha-Maltose 1-phosphate (R09945, EC 2.7.1.175). Catalysed by maltokinase: NP064_05120.
* Cyclomaltodextrin => Maltodextrin. Cyclomaltodextrin + H2O <=> Maltodextrin (R03122, EC 3.2.1.54). Catalysed by cyclomaltodextrinase / maltogenic alpha-amylase / neopullulanase: NP064_05725.
* Maltodextrin => Maltose. Maltodextrin + H2O <=> Maltose (R11262, EC 3.2.1.1, 3.2.1.133). Catalysed by cyclomaltodextrinase / maltogenic alpha-amylase / neopullulanase: NP064_05725; maltose alpha-D-glucosyltransferase / alpha-amylase: treS.
* Sucrose => D-Glucose + D-Fructose. Sucrose + H2O <=> D-Fructose + D-Glucose (R00801, EC 3.2.1.20). Catalysed by alpha-glucosidase: NP064_06080, NP064_06105.
* D-Fructose => D-Fructose 6-phosphate. ATP + D-Fructose <=> ADP + D-Fructose 6-phosphate (R00760, EC 2.7.1.4). Catalysed by fructokinase: NP064_04300, NP064_07325.
* Sucrose <=> D-Fructose + D-Glucose 1-phosphate. Sucrose + Orthophosphate <=> D-Fructose + D-Glucose 1-phosphate (R00803, EC 2.4.1.7). Catalysed by sucrose phosphorylase: gtfA (NP064_07500).
* beta-D-Glucoside => D-Glucose. beta-D-Glucoside + H2O <=> D-Glucose + ROH (R03527, EC 3.2.1.21). Catalysed by beta-glucosidase: NP064_00935, NP064_03895, NP064_04880, NP064_16210; beta-glucosidase: NP064_04915.
